AGORA2 Propionibacterium avidum ATCC 25577: Urea cycle
Organism: Propionibacterium avidum ATCC 25577
8 reactions and 9 genes.
Reactions are grouped by the subsystem they have in other AGORA2 strains.

1. N-acetylglutamate synthase (ACGS), EC 2.3.1.1
   Acetyl-CoA + L-glutamate → N-acetyl-L-glutamate(2-) + CoA + H+  (cytoplasm)
   Genes: 997355.3.1592_19_1.peg or 997355.3.1592_19_1.peg

2. Acetylornithine deacetylase, reversible (ACODAr), EC 3.5.1.14, 3.5.1.16
   N(2)-acetyl-L-ornithine + H2O ⇌ Acetate + Ornithine  (cytoplasm)
   Genes: 997355.3.1594_8.peg

3. Glycine Amidinotransferase, Cytosolic (GLYAMDTRc), EC 2.1.4.1
   L-arginine + Glycine ⇌ guanidinoacetic acid + Ornithine  (cytoplasm)
   Genes: WP_004809001.1 or HMPREF9153_RS02105

4. ornithine carbamoyltransferase (OCBT), EC 2.1.3.3
   Carbamoyl phosphate + Ornithine ⇌ L-citrulline + H+ + phosphate  (cytoplasm)
   Genes: 997355.3.714_21.peg

5. Ornithine Decarboxylase (ORNDC), EC 4.1.1.17
   H+ + Ornithine → CO2 + Putrescine  (cytoplasm)
   Genes: WP_004811161.1 or HMPREF9153_RS08165

6. N-acetyl-g-glutamyl-phosphate reductase (AGPR), EC 1.2.1.38
   2-acetamido-5-oxopentanoate + NADP+ + phosphate ⇌ N-acetyl-L-gamma-glutamyl phosphate(3-) + H+ + NADPH  (cytoplasm)
   Genes: 997355.3.1593_5.peg

7. Arginase (ARGN), EC 3.5.3.1
   L-arginine + H2O → Ornithine + Urea  (cytoplasm)
   Genes: WP_004809661.1

8. L-Glutamate 5-Semialdehyde Dehydratase (Spontaneous) (G5SADs)
   L-Glutamate 5-semialdehyde → 1-Pyrroline-5-carboxylate + H2O + H+  (cytoplasm)